# Enzyme classification > EC_1 oxidoreductases > EC_1.13 oxidoreductase acting on single donor with incorporation of molecular oxygen (oxygenase)

Organism: Eucalyptus grandis
Source: MapMan bin assignment (PLAZA 5.0)

Genes assigned to this bin (13):
- LOC104444180 (probable carotenoid cleavage dioxygenase 4, chloroplastic)
- LOC104415561 (probable linoleate 9S-lipoxygenase 5)
- LOC104429569 (probable linoleate 9S-lipoxygenase 5)
- LOC104456477 (linoleate 9S-lipoxygenase 6)
- LOC104415562 (probable linoleate 9S-lipoxygenase 5)
- LOC104450035 (9-cis-epoxycarotenoid dioxygenase NCED1, chloroplastic)
- LOC104414852 (linoleate 9S-lipoxygenase 5)
- LOC104415563 (probable linoleate 9S-lipoxygenase 5)
- LOC104430084 (linoleate 13S-lipoxygenase 2-1, chloroplastic)
- Eucgr.H04497
- LOC104415564 (probable linoleate 9S-lipoxygenase 5)
- LOC104423496 (linoleate 13S-lipoxygenase 2-1, chloroplastic)
- LOC104415560 (probable linoleate 9S-lipoxygenase 5)

Identifier: 50.1.12
Parent bin: Enzyme classification > EC_1 oxidoreductases
